Organism: Saprolegnia parasitica CBS 223.65. Proteins placed by automatic annotation (unreviewed entries).

Member: very-long-chain (3R)-3-hydroxyacyl-CoA dehydratase (EC 4.2.1.134). Genes: SPRG_10884 (A0A067CBA8)
  a very-long-chain (3R)-3-hydroxyacyl-CoA = a very-long-chain (2E)-enoyl-CoA + H2O [RHEA:45812]

Pathway: fatty acid biosynthesis (lipid metabolism) in Saprolegnia parasitica CBS 223.65.
